A KEGG organism pathway
Organism: Metamycoplasma faucium (Prokaryotes > Bacteria > Mycoplasmatota > Metamycoplasma)
Derived from the reference map by orthology, which does not show that the pathway is active here.
Only part of this genome's gene assignments is listed here.

## Genes
* ligA (LQ356_03425): DNA ligase (NAD+) [K01972; EC 6.5.1.2]
* LQ356_00510: ATP-dependent helicase [K03657; EC 5.6.2.4]
* uvrA (LQ356_02270): excinuclease ABC subunit A [K03701]
* uvrB (LQ356_00405): excinuclease ABC subunit B [K03702]

This pathway is Nucleotide excision repair - Metamycoplasma faucium.
KEGG pathway mfau03420
Class: Genetic Information Processing > Replication and repair

Nucleotide excision repair (NER) is a mechanism to recognize and repair bulky DNA damage caused by compounds, environmental carcinogens, and exposure to UV-light. In humans hereditary defects in the NER pathway are linked to at least three diseases: xeroderma pigmentosum (XP), Cockayne syndrome (CS), and trichothiodystrophy (TTD). The repair of damaged DNA involves at least 30 polypeptides within two different sub-pathways of NER known as transcription-coupled repair (TCR-NER) and global genome repair (GGR-NER). TCR refers to the expedited repair of lesions located in the actively transcribed strand of genes by RNA polymerase II (RNAP II). In GGR-NER the first step of damage recognition involves XPC-hHR23B complex together with XPE complex (in prokaryotes, uvrAB complex). The following steps of GGR-NER and TCR-NER are similar.
